# Zpz_sc02195.1.g00040.1.sm.mkhc targets (part 2 of 2)

Organism: Zoysia pacifica
Source: PlantRegMap

Genes with the motif in their promoter, continued:
Zpz_sc01048.1.g00150.1.sm.mkhc, Zpz_sc01048.1.g00160.1.am.mk, Zpz_sc01048.1.g00170.1.am.mk, Zpz_sc01049.1.g00080.1.am.mk, Zpz_sc01055.1.g00140.1.sm.mkhc, Zpz_sc01057.1.g00010.1.am.mk, Zpz_sc01057.1.g00170.1.sm.mkhc, Zpz_sc01064.1.g00180.1.sm.mk, Zpz_sc01074.1.g00150.1.sm.mkhc, Zpz_sc01081.1.g00030.1.am.mk, Zpz_sc01081.1.g00060.1.sm.mk, Zpz_sc01094.1.g00080.1.am.mk, Zpz_sc01108.1.g00160.1.am.mk, Zpz_sc01108.1.g00190.1.am.mk, Zpz_sc01109.1.g00040.1.sm.mk, Zpz_sc01109.1.g00080.1.sm.mkhc, Zpz_sc01118.1.g00020.1.am.mkhc, Zpz_sc01118.1.g00180.1.sm.mk, Zpz_sc01126.1.g00020.1.sm.mkhc, Zpz_sc01130.1.g00040.1.sm.mk, Zpz_sc01133.1.g00050.1.am.mk, Zpz_sc01136.1.g00010.1.sm.mkhc, Zpz_sc01137.1.g00020.1.sm.mk, Zpz_sc01141.1.g00030.1.sm.mkhc, Zpz_sc01141.1.g00080.1.sm.mk,
Zpz_sc01142.1.g00080.1.sm.mk, Zpz_sc01143.1.g00120.1.sm.mkhc, Zpz_sc01146.1.g00230.1.am.mk, Zpz_sc01151.1.g00020.1.sm.mkhc, Zpz_sc01153.1.g00060.1.sm.mk, Zpz_sc01158.1.g00020.1.am.mk, Zpz_sc01160.1.g00240.1.am.mk, Zpz_sc01168.1.g00110.1.am.mk, Zpz_sc01168.1.g00140.1.am.mk, Zpz_sc01171.1.g00010.1.sm.mk, Zpz_sc01171.1.g00080.1.am.mkhc, Zpz_sc01174.1.g00080.1.am.mk, Zpz_sc01176.1.g00200.1.am.mk, Zpz_sc01182.1.g00100.1.am.mk, Zpz_sc01185.1.g00250.1.sm.mk, Zpz_sc01191.1.g00030.1.am.mk, Zpz_sc01202.1.g00180.1.am.mk, Zpz_sc01207.1.g00010.1.sm.mk, Zpz_sc01219.1.g00050.1.sm.mk, Zpz_sc01220.1.g00060.1.am.mk, Zpz_sc01223.1.g00060.1.am.mk, Zpz_sc01229.1.g00210.1.sm.mk, Zpz_sc01232.1.g00090.1.am.mk, Zpz_sc01235.1.g00200.1.sm.mkhc, Zpz_sc01237.1.g00050.1.am.mkhc,
Zpz_sc01241.1.g00090.1.am.mk, Zpz_sc01241.1.g00130.1.sm.mkhc, Zpz_sc01251.1.g00120.1.am.mkhc, Zpz_sc01264.1.g00110.1.am.mk, Zpz_sc01267.1.g00120.1.sm.mkhc, Zpz_sc01276.1.g00020.1.am.mk, Zpz_sc01277.1.g00030.1.am.mk, Zpz_sc01278.1.g00170.1.sm.mk, Zpz_sc01281.1.g00050.1.sm.mkhc, Zpz_sc01292.1.g00180.1.sm.mkhc, Zpz_sc01296.1.g00130.1.sm.mkhc, Zpz_sc01297.1.g00160.1.am.mk, Zpz_sc01299.1.g00010.1.am.mk, Zpz_sc01301.1.g00110.1.am.mk, Zpz_sc01304.1.g00070.1.sm.mkhc, Zpz_sc01312.1.g00090.1.sm.mkhc, Zpz_sc01315.1.g00220.1.sm.mk, Zpz_sc01322.1.g00050.1.sm.mkhc, Zpz_sc01322.1.g00060.1.am.mk, Zpz_sc01334.1.g00160.1.am.mk, Zpz_sc01338.1.g00120.1.sm.mk, Zpz_sc01340.1.g00010.1.am.mk, Zpz_sc01346.1.g00150.1.sm.mkhc, Zpz_sc01346.1.g00160.1.am.mk, Zpz_sc01349.1.g00020.1.sm.mkhc,
Zpz_sc01350.1.g00020.1.am.mk, Zpz_sc01367.1.g00060.1.am.mk, Zpz_sc01369.1.g00050.1.sm.mkhc, Zpz_sc01384.1.g00150.1.sm.mk, Zpz_sc01398.1.g00100.1.am.mk, Zpz_sc01406.1.g00020.1.am.mk, Zpz_sc01408.1.g00180.1.am.mkhc, Zpz_sc01413.1.g00120.1.sm.mkhc, Zpz_sc01415.1.g00020.1.am.mk, Zpz_sc01416.1.g00100.1.am.mk, Zpz_sc01423.1.g00090.1.am.mk, Zpz_sc01423.1.g00120.1.sm.mkhc, Zpz_sc01431.1.g00020.1.am.mk, Zpz_sc01439.1.g00070.1.am.mk, Zpz_sc01439.1.g00130.1.es.mkhc, Zpz_sc01439.1.g00150.1.am.mk, Zpz_sc01440.1.g00020.1.am.mk, Zpz_sc01444.1.g00060.1.am.mk, Zpz_sc01445.1.g00050.1.am.mk, Zpz_sc01454.1.g00110.1.sm.mk, Zpz_sc01457.1.g00030.1.sm.mkhc, Zpz_sc01458.1.g00060.1.am.mk, Zpz_sc01460.1.g00010.1.am.mk, Zpz_sc01460.1.g00020.1.sm.mk, Zpz_sc01464.1.g00050.1.am.mk,
Zpz_sc01465.1.g00010.1.am.mk, Zpz_sc01465.1.g00070.1.am.mk, Zpz_sc01470.1.g00110.1.sm.mk, Zpz_sc01470.1.g00140.1.am.mk, Zpz_sc01479.1.g00220.1.sm.mk, Zpz_sc01481.1.g00110.1.am.mk, Zpz_sc01484.1.g00090.1.sm.mk, Zpz_sc01486.1.g00080.1.am.mk, Zpz_sc01487.1.g00040.1.am.mk, Zpz_sc01492.1.g00020.1.am.mk, Zpz_sc01494.1.g00110.1.am.mk, Zpz_sc01496.1.g00150.1.am.mkhc, Zpz_sc01506.1.g00150.1.am.mk, Zpz_sc01517.1.g00080.1.am.mk, Zpz_sc01539.1.g00160.1.sm.mkhc, Zpz_sc01545.1.g00070.1.am.mk, Zpz_sc01551.1.g00180.1.am.mk, Zpz_sc01552.1.g00080.1.sm.mk, Zpz_sc01554.1.g00060.1.am.mk, Zpz_sc01567.1.g00050.1.sm.mkhc, Zpz_sc01572.1.g00020.1.am.mk, Zpz_sc01572.1.g00050.1.am.mk, Zpz_sc01583.1.g00040.1.am.mk, Zpz_sc01584.1.g00020.1.sm.mk, Zpz_sc01588.1.g00050.1.sm.mk,
Zpz_sc01595.1.g00090.1.sm.mk, Zpz_sc01598.1.g00040.1.am.mk, Zpz_sc01598.1.g00070.1.am.mk, Zpz_sc01599.1.g00080.1.am.mk, Zpz_sc01601.1.g00020.1.am.mk, Zpz_sc01610.1.g00240.1.am.mkhc, Zpz_sc01617.1.g00020.1.am.mkhc, Zpz_sc01617.1.g00030.1.am.mk, Zpz_sc01618.1.g00040.1.sm.mk, Zpz_sc01621.1.g00110.1.am.mk, Zpz_sc01621.1.g00140.1.am.mk, Zpz_sc01623.1.g00030.1.am.mk, Zpz_sc01628.1.g00070.1.am.mk, Zpz_sc01629.1.g00080.1.am.mk, Zpz_sc01632.1.g00110.1.sm.mk, Zpz_sc01636.1.g00020.1.am.mk, Zpz_sc01641.1.g00030.1.am.mk, Zpz_sc01641.1.g00040.1.am.mk, Zpz_sc01644.1.g00080.1.sm.mk, Zpz_sc01646.1.g00060.1.am.mk, Zpz_sc01648.1.g00030.1.am.mk, Zpz_sc01658.1.g00110.1.am.mk, Zpz_sc01659.1.g00050.1.sm.mk, Zpz_sc01661.1.g00060.1.am.mk, Zpz_sc01663.1.g00010.1.am.mk,
Zpz_sc01679.1.g00100.1.am.mkhc, Zpz_sc01682.1.g00070.1.am.mk, Zpz_sc01685.1.g00020.1.sm.mk, Zpz_sc01690.1.g00020.1.sm.mk, Zpz_sc01691.1.g00020.1.sm.mkhc, Zpz_sc01693.1.g00070.1.am.mk, Zpz_sc01693.1.g00090.1.am.mk, Zpz_sc01702.1.g00070.1.am.mk, Zpz_sc01707.1.g00030.1.sm.mk, Zpz_sc01712.1.g00130.1.am.mk, Zpz_sc01722.1.g00040.1.sm.mkhc, Zpz_sc01722.1.g00110.1.am.mk, Zpz_sc01724.1.g00090.1.am.mk, Zpz_sc01733.1.g00180.1.sm.mkhc, Zpz_sc01736.1.g00160.1.am.mk, Zpz_sc01750.1.g00060.1.sm.mk, Zpz_sc01755.1.g00010.1.am.mk, Zpz_sc01755.1.g00030.1.sm.mk, Zpz_sc01759.1.g00030.1.sm.mkhc, Zpz_sc01772.1.g00070.1.am.mk, Zpz_sc01774.1.g00050.1.am.mk, Zpz_sc01776.1.g00100.1.am.mk, Zpz_sc01783.1.g00060.1.am.mk, Zpz_sc01790.1.g00010.1.sm.mkhc, Zpz_sc01790.1.g00150.1.sm.mk,
Zpz_sc01791.1.g00050.1.am.mk, Zpz_sc01792.1.g00120.1.am.mk, Zpz_sc01794.1.g00070.1.am.mk, Zpz_sc01801.1.g00060.1.am.mk, Zpz_sc01810.1.g00060.1.am.mk, Zpz_sc01824.1.g00090.1.am.mk, Zpz_sc01834.1.g00010.1.am.mk, Zpz_sc01844.1.g00060.1.sm.mk, Zpz_sc01849.1.g00070.1.am.mk, Zpz_sc01852.1.g00040.1.am.mk, Zpz_sc01862.1.g00140.1.am.mk, Zpz_sc01862.1.g00150.1.am.mk, Zpz_sc01889.1.g00080.1.am.mk, Zpz_sc01891.1.g00010.1.sm.mkhc, Zpz_sc01891.1.g00150.1.am.mk, Zpz_sc01892.1.g00020.1.am.mk, Zpz_sc01896.1.g00070.1.am.mk, Zpz_sc01912.1.g00050.1.sm.mkhc, Zpz_sc01916.1.g00060.1.sm.mkhc, Zpz_sc01917.1.g00050.1.sm.mk, Zpz_sc01919.1.g00140.1.am.mk, Zpz_sc01920.1.g00010.1.am.mk, Zpz_sc01928.1.g00070.1.sm.mkhc, Zpz_sc01928.1.g00120.1.sm.mkhc, Zpz_sc01928.1.g00130.1.sm.mkhc,
Zpz_sc01932.1.g00090.1.am.mk, Zpz_sc01936.1.g00010.1.am.mk, Zpz_sc01937.1.g00030.1.sm.mk, Zpz_sc01937.1.g00040.1.am.mk, Zpz_sc01949.1.g00010.1.sm.mk, Zpz_sc01955.1.g00040.1.sm.mk, Zpz_sc01957.1.g00010.1.am.mk, Zpz_sc01968.1.g00130.1.sm.mkhc, Zpz_sc01976.1.g00100.1.am.mk, Zpz_sc01978.1.g00050.1.sm.mk, Zpz_sc01979.1.g00160.1.am.mk, Zpz_sc01989.1.g00080.1.am.mk, Zpz_sc01994.1.g00060.1.sm.mk, Zpz_sc01994.1.g00090.1.am.mkhc, Zpz_sc01995.1.g00070.1.am.mk, Zpz_sc01995.1.g00090.1.am.mkhc, Zpz_sc02003.1.g00110.1.sm.mk, Zpz_sc02009.1.g00110.1.sm.mkhc, Zpz_sc02011.1.g00070.1.am.mk, Zpz_sc02012.1.g00040.1.sm.mk, Zpz_sc02015.1.g00070.1.am.mk, Zpz_sc02032.1.g00060.1.sm.mk, Zpz_sc02033.1.g00070.1.am.mk, Zpz_sc02036.1.g00060.1.sm.mkhc, Zpz_sc02040.1.g00060.1.am.mk,
Zpz_sc02056.1.g00070.1.am.mk, Zpz_sc02056.1.g00080.1.sm.mkhc, Zpz_sc02064.1.g00040.1.sm.mkhc, Zpz_sc02067.1.g00100.1.am.mk, Zpz_sc02072.1.g00110.1.am.mkhc, Zpz_sc02093.1.g00110.1.am.mk, Zpz_sc02098.1.g00040.1.am.mk, Zpz_sc02100.1.g00060.1.am.mk, Zpz_sc02105.1.g00010.1.am.mk, Zpz_sc02106.1.g00070.1.am.mk, Zpz_sc02117.1.g00050.1.sm.mkhc, Zpz_sc02121.1.g00030.1.am.mkhc, Zpz_sc02124.1.g00140.1.sm.mkhc, Zpz_sc02126.1.g00040.1.sm.mkhc, Zpz_sc02132.1.g00050.1.am.mk, Zpz_sc02132.1.g00120.1.sm.mkhc, Zpz_sc02135.1.g00010.1.am.mk, Zpz_sc02140.1.g00010.1.am.mk, Zpz_sc02145.1.g00020.1.am.mk, Zpz_sc02161.1.g00060.1.am.mk, Zpz_sc02164.1.g00070.1.am.mk, Zpz_sc02173.1.g00100.1.sm.mkhc, Zpz_sc02182.1.g00080.1.am.mkhc, Zpz_sc02185.1.g00100.1.sm.mkhc, Zpz_sc02191.1.g00030.1.sm.mk,
Zpz_sc02195.1.g00070.1.sm.mk, Zpz_sc02209.1.g00110.1.sm.mk, Zpz_sc02221.1.g00040.1.am.mk, Zpz_sc02221.1.g00050.1.am.mkhc, Zpz_sc02222.1.g00060.1.sm.mkhc, Zpz_sc02223.1.g00030.1.sm.mk, Zpz_sc02226.1.g00040.1.am.mk, Zpz_sc02234.1.g00010.1.sm.mk, Zpz_sc02238.1.g00050.1.am.mkhc, Zpz_sc02240.1.g00130.1.am.mk, Zpz_sc02242.1.g00080.1.am.mk, Zpz_sc02252.1.g00030.1.sm.mk, Zpz_sc02256.1.g00030.1.sm.mkhc, Zpz_sc02258.1.g00110.1.am.mkhc, Zpz_sc02264.1.g00010.1.am.mk, Zpz_sc02273.1.g00080.1.am.mk, Zpz_sc02274.1.g00040.1.am.mk, Zpz_sc02285.1.g00180.1.am.mk, Zpz_sc02295.1.g00010.1.am.mk, Zpz_sc02304.1.g00030.1.sm.mk, Zpz_sc02318.1.g00040.1.am.mk, Zpz_sc02333.1.g00100.1.am.mk, Zpz_sc02336.1.g00020.1.sm.mkhc, Zpz_sc02336.1.g00120.1.sm.mk, Zpz_sc02354.1.g00070.1.am.mk,
Zpz_sc02354.1.g00080.1.am.mk, Zpz_sc02364.1.g00010.1.sm.mkhc, Zpz_sc02364.1.g00070.1.sm.mkhc, Zpz_sc02368.1.g00060.1.am.mk, Zpz_sc02370.1.g00140.1.am.mk, Zpz_sc02374.1.g00070.1.am.mk, Zpz_sc02383.1.g00050.1.sm.mk, Zpz_sc02384.1.g00040.1.am.mk, Zpz_sc02389.1.g00040.1.am.mkhc, Zpz_sc02394.1.g00010.1.am.mk, Zpz_sc02430.1.g00100.1.am.mk, Zpz_sc02439.1.g00020.1.sm.mk, Zpz_sc02448.1.g00010.1.am.mk, Zpz_sc02450.1.g00030.1.am.mk, Zpz_sc02457.1.g00070.1.am.mk, Zpz_sc02459.1.g00130.1.am.mk, Zpz_sc02464.1.g00010.1.sm.mkhc, Zpz_sc02469.1.g00070.1.am.mk, Zpz_sc02478.1.g00030.1.es.mkhc, Zpz_sc02497.1.g00060.1.am.mk, Zpz_sc02497.1.g00070.1.am.mk, Zpz_sc02504.1.g00010.1.am.mkhc, Zpz_sc02507.1.g00050.1.am.mk, Zpz_sc02512.1.g00090.1.am.mkhc, Zpz_sc02516.1.g00020.1.sm.mkhc,
Zpz_sc02534.1.g00010.1.sm.mkhc, Zpz_sc02537.1.g00050.1.am.mk, Zpz_sc02540.1.g00030.1.am.mkhc, Zpz_sc02540.1.g00070.1.am.mk, Zpz_sc02546.1.g00050.1.am.mk, Zpz_sc02548.1.g00020.1.am.mk, Zpz_sc02549.1.g00050.1.am.mk, Zpz_sc02590.1.g00030.1.sm.mkhc, Zpz_sc02593.1.g00010.1.am.mk, Zpz_sc02594.1.g00080.1.sm.mk, Zpz_sc02596.1.g00010.1.sm.mkhc, Zpz_sc02617.1.g00130.1.sm.mkhc, Zpz_sc02617.1.g00140.1.am.mk, Zpz_sc02620.1.g00040.1.am.mk, Zpz_sc02628.1.g00010.1.sm.mkhc, Zpz_sc02633.1.g00010.1.am.mk, Zpz_sc02637.1.g00010.1.am.mk, Zpz_sc02641.1.g00050.1.am.mk, Zpz_sc02641.1.g00060.1.am.mk, Zpz_sc02663.1.g00030.1.am.mk, Zpz_sc02666.1.g00060.1.am.mkhc, Zpz_sc02680.1.g00080.1.am.mk, Zpz_sc02684.1.g00010.1.am.mk, Zpz_sc02688.1.g00040.1.am.mk, Zpz_sc02692.1.g00010.1.sm.mkhc,
Zpz_sc02702.1.g00070.1.sm.mk, Zpz_sc02713.1.g00070.1.sm.mkhc, Zpz_sc02720.1.g00100.1.sm.mk, Zpz_sc02724.1.g00050.1.am.mk, Zpz_sc02732.1.g00070.1.am.mk, Zpz_sc02734.1.g00030.1.sm.mk, Zpz_sc02738.1.g00040.1.am.mk, Zpz_sc02750.1.g00020.1.sm.mkhc, Zpz_sc02750.1.g00030.1.am.mk, Zpz_sc02750.1.g00070.1.sm.mk, Zpz_sc02761.1.g00070.1.am.mkhc, Zpz_sc02768.1.g00010.1.sm.mkhc, Zpz_sc02769.1.g00040.1.sm.mkhc, Zpz_sc02776.1.g00050.1.am.mk, Zpz_sc02780.1.g00090.1.am.mk, Zpz_sc02784.1.g00060.1.am.mk, Zpz_sc02790.1.g00060.1.am.mk, Zpz_sc02812.1.g00040.1.am.mk, Zpz_sc02815.1.g00050.1.am.mk, Zpz_sc02815.1.g00060.1.am.mk, Zpz_sc02815.1.g00070.1.sm.mkhc, Zpz_sc02815.1.g00080.1.am.mk, Zpz_sc02817.1.g00030.1.am.mk, Zpz_sc02830.1.g00020.1.sm.mkhc, Zpz_sc02845.1.g00020.1.am.mkhc,
Zpz_sc02864.1.g00020.1.am.mk, Zpz_sc02877.1.g00020.1.sm.mk, Zpz_sc02886.1.g00060.1.am.mk, Zpz_sc02907.1.g00040.1.am.mk, Zpz_sc02911.1.g00100.1.am.mk, Zpz_sc02912.1.g00130.1.am.mk, Zpz_sc02913.1.g00040.1.sm.mk, Zpz_sc02917.1.g00040.1.am.mkhc, Zpz_sc02925.1.g00040.1.am.mk, Zpz_sc02932.1.g00070.1.sm.mkhc, Zpz_sc02954.1.g00100.1.sm.mkhc, Zpz_sc02958.1.g00050.1.sm.mkhc, Zpz_sc02978.1.g00050.1.am.mk, Zpz_sc03002.1.g00070.1.am.mkhc, Zpz_sc03012.1.g00040.1.sm.mk, Zpz_sc03042.1.g00010.1.am.mk, Zpz_sc03047.1.g00090.1.sm.mk, Zpz_sc03050.1.g00030.1.sm.mkhc, Zpz_sc03074.1.g00070.1.sm.mkhc, Zpz_sc03074.1.g00100.1.sm.mk, Zpz_sc03077.1.g00020.1.am.mk, Zpz_sc03078.1.g00010.1.am.mk, Zpz_sc03081.1.g00040.1.am.mk, Zpz_sc03082.1.g00020.1.am.mk, Zpz_sc03084.1.g00020.1.sm.mkhc,
Zpz_sc03089.1.g00010.1.sm.mkhc, Zpz_sc03111.1.g00110.1.am.mk, Zpz_sc03125.1.g00040.1.sm.mkhc, Zpz_sc03126.1.g00040.1.sm.mk, Zpz_sc03128.1.g00010.1.am.mk, Zpz_sc03131.1.g00020.1.sm.mk, Zpz_sc03144.1.g00050.1.am.mkhc, Zpz_sc03144.1.g00060.1.am.mk, Zpz_sc03187.1.g00050.1.am.mkhc, Zpz_sc03188.1.g00070.1.am.mkhc, Zpz_sc03205.1.g00030.1.am.mk, Zpz_sc03209.1.g00020.1.es.mkhc, Zpz_sc03222.1.g00010.1.am.mk, Zpz_sc03222.1.g00030.1.am.mk, Zpz_sc03238.1.g00070.1.am.mk, Zpz_sc03242.1.g00040.1.am.mk, Zpz_sc03244.1.g00060.1.am.mk, Zpz_sc03246.1.g00020.1.sm.mk, Zpz_sc03253.1.g00030.1.am.mk, Zpz_sc03280.1.g00050.1.am.mk, Zpz_sc03295.1.g00020.1.am.mkhc, Zpz_sc03301.1.g00010.1.am.mk, Zpz_sc03308.1.g00020.1.am.mk, Zpz_sc03316.1.g00030.1.am.mk, Zpz_sc03326.1.g00010.1.am.mkhc,
Zpz_sc03328.1.g00060.1.am.mk, Zpz_sc03335.1.g00060.1.am.mk, Zpz_sc03340.1.g00010.1.am.mk, Zpz_sc03349.1.g00060.1.am.mkhc, Zpz_sc03357.1.g00010.1.am.mk, Zpz_sc03361.1.g00050.1.am.mk, Zpz_sc03361.1.g00060.1.am.mk, Zpz_sc03372.1.g00080.1.am.mk, Zpz_sc03373.1.g00090.1.am.mk, Zpz_sc03382.1.g00040.1.am.mk, Zpz_sc03384.1.g00060.1.sm.mk, Zpz_sc03386.1.g00030.1.am.mk, Zpz_sc03418.1.g00040.1.sm.mk, Zpz_sc03433.1.g00050.1.am.mk, Zpz_sc03438.1.g00050.1.am.mk, Zpz_sc03445.1.g00020.1.sm.mk, Zpz_sc03448.1.g00100.1.am.mk, Zpz_sc03448.1.g00110.1.sm.mk, Zpz_sc03463.1.g00070.1.am.mk, Zpz_sc03479.1.g00030.1.am.mk, Zpz_sc03493.1.g00040.1.am.mk, Zpz_sc03513.1.g00050.1.sm.mk, Zpz_sc03515.1.g00010.1.am.mk, Zpz_sc03515.1.g00020.1.am.mkhc, Zpz_sc03527.1.g00040.1.sm.mk,
Zpz_sc03561.1.g00030.1.am.mk, Zpz_sc03561.1.g00050.1.sm.mk, Zpz_sc03561.1.g00060.1.sm.mk, Zpz_sc03564.1.g00020.1.am.mk, Zpz_sc03589.1.g00030.1.sm.mkhc, Zpz_sc03590.1.g00020.1.am.mk, Zpz_sc03590.1.g00040.1.sm.mk, Zpz_sc03592.1.g00020.1.am.mk, Zpz_sc03593.1.g00010.1.am.mk, Zpz_sc03600.1.g00020.1.am.mk, Zpz_sc03640.1.g00090.1.am.mk, Zpz_sc03662.1.g00070.1.am.mk, Zpz_sc03665.1.g00040.1.sm.mkhc, Zpz_sc03676.1.g00040.1.am.mk, Zpz_sc03683.1.g00050.1.am.mk, Zpz_sc03710.1.g00030.1.sm.mkhc, Zpz_sc03759.1.g00020.1.am.mk, Zpz_sc03759.1.g00040.1.am.mk, Zpz_sc03769.1.g00050.1.sm.mk, Zpz_sc03770.1.g00010.1.am.mk, Zpz_sc03780.1.g00040.1.sm.mk, Zpz_sc03789.1.g00050.1.am.mkhc, Zpz_sc03794.1.g00030.1.am.mk, Zpz_sc03806.1.g00030.1.am.mk, Zpz_sc03807.1.g00070.1.am.mk,
Zpz_sc03817.1.g00030.1.am.mk, Zpz_sc03820.1.g00010.1.am.mk, Zpz_sc03820.1.g00020.1.es.mkhc, Zpz_sc03839.1.g00030.1.am.mk, Zpz_sc03861.1.g00020.1.am.mk, Zpz_sc03878.1.g00020.1.sm.mkhc, Zpz_sc03899.1.g00010.1.am.mk, Zpz_sc03900.1.g00040.1.am.mk, Zpz_sc03925.1.g00040.1.am.mkhc, Zpz_sc03946.1.g00070.1.sm.mk, Zpz_sc03968.1.g00040.1.am.mk, Zpz_sc03979.1.g00010.1.sm.mkhc, Zpz_sc03988.1.g00060.1.am.mkhc, Zpz_sc03999.1.g00040.1.es.mkhc, Zpz_sc04001.1.g00020.1.am.mk, Zpz_sc04004.1.g00030.1.sm.mkhc, Zpz_sc04007.1.g00010.1.am.mk, Zpz_sc04026.1.g00060.1.am.mk, Zpz_sc04049.1.g00020.1.am.mk, Zpz_sc04051.1.g00010.1.am.mkhc, Zpz_sc04051.1.g00050.1.am.mk, Zpz_sc04069.1.g00030.1.am.mk, Zpz_sc04086.1.g00030.1.es.mkhc, Zpz_sc04112.1.g00010.1.am.mk, Zpz_sc04141.1.g00030.1.sm.mk,
Zpz_sc04141.1.g00040.1.am.mkhc, Zpz_sc04207.1.g00010.1.am.mk, Zpz_sc04215.1.g00010.1.am.mk, Zpz_sc04224.1.g00040.1.sm.mkhc, Zpz_sc04224.1.g00050.1.sm.mk, Zpz_sc04230.1.g00020.1.am.mk, Zpz_sc04239.1.g00020.1.am.mk, Zpz_sc04242.1.g00020.1.am.mk, Zpz_sc04244.1.g00020.1.am.mk, Zpz_sc04245.1.g00030.1.am.mk, Zpz_sc04266.1.g00020.1.am.mk, Zpz_sc04272.1.g00040.1.sm.mk, Zpz_sc04317.1.g00020.1.am.mkhc, Zpz_sc04327.1.g00010.1.am.mk, Zpz_sc04339.1.g00020.1.sm.mk, Zpz_sc04373.1.g00010.1.sm.mkhc, Zpz_sc04389.1.g00020.1.am.mk, Zpz_sc04410.1.g00020.1.sm.mkhc, Zpz_sc04410.1.g00030.1.am.mk, Zpz_sc04433.1.g00020.1.am.mk, Zpz_sc04453.1.g00020.1.am.mkhc, Zpz_sc04456.1.g00030.1.am.mk, Zpz_sc04460.1.g00020.1.am.mk, Zpz_sc04462.1.g00030.1.am.mk, Zpz_sc04473.1.g00020.1.am.mk,
Zpz_sc04491.1.g00010.1.sm.mk, Zpz_sc04509.1.g00020.1.am.mk, Zpz_sc04509.1.g00030.1.am.mk, Zpz_sc04521.1.g00030.1.am.mk, Zpz_sc04525.1.g00010.1.sm.mk, Zpz_sc04532.1.g00020.1.sm.mk, Zpz_sc04535.1.g00020.1.am.mk, Zpz_sc04539.1.g00020.1.am.mk, Zpz_sc04590.1.g00020.1.am.mk, Zpz_sc04598.1.g00020.1.sm.mk, Zpz_sc04618.1.g00020.1.am.mk, Zpz_sc04638.1.g00010.1.sm.mkhc, Zpz_sc04679.1.g00050.1.am.mkhc, Zpz_sc04682.1.g00020.1.sm.mk, Zpz_sc04686.1.g00030.1.es.mkhc, Zpz_sc04696.1.g00040.1.am.mk, Zpz_sc04703.1.g00020.1.am.mkhc, Zpz_sc04713.1.g00020.1.am.mk, Zpz_sc04745.1.g00020.1.sm.mk, Zpz_sc04752.1.g00020.1.am.mkhc, Zpz_sc04760.1.g00010.1.am.mk, Zpz_sc04766.1.g00020.1.am.mk, Zpz_sc04778.1.g00030.1.am.mkhc, Zpz_sc04808.1.g00010.1.am.mk, Zpz_sc04844.1.g00020.1.am.mk,
Zpz_sc04992.1.g00020.1.am.mk, Zpz_sc04992.1.g00030.1.am.mk, Zpz_sc05086.1.g00010.1.am.mk, Zpz_sc05090.1.g00010.1.sm.mk, Zpz_sc05112.1.g00040.1.am.mk, Zpz_sc05115.1.g00010.1.sm.mk, Zpz_sc05148.1.g00010.1.am.mk, Zpz_sc05175.1.g00010.1.sm.mk, Zpz_sc05177.1.g00030.1.am.mk, Zpz_sc05190.1.g00020.1.am.mk, Zpz_sc05219.1.g00010.1.am.mk, Zpz_sc05242.1.g00010.1.sm.mk, Zpz_sc05274.1.g00010.1.am.mkhc, Zpz_sc05291.1.g00020.1.am.mk, Zpz_sc05570.1.g00010.1.am.mkhc, Zpz_sc05631.1.g00030.1.sm.mk, Zpz_sc05760.1.g00010.1.am.mk, Zpz_sc05813.1.g00030.1.am.mk, Zpz_sc05824.1.g00020.1.am.mk, Zpz_sc05906.1.g00010.1.am.mk, Zpz_sc06021.1.g00010.1.am.mk, Zpz_sc06224.1.g00010.1.am.mk, Zpz_sc06278.1.g00010.1.am.mk, Zpz_sc06350.1.g00010.1.am.mk, Zpz_sc06405.1.g00020.1.am.mk,
Zpz_sc06518.1.g00010.1.am.mk, Zpz_sc06558.1.g00010.1.sm.mk, Zpz_sc06594.1.g00020.1.am.mk, Zpz_sc06707.1.g00010.1.am.mk, Zpz_sc06848.1.g00010.1.sm.mk, Zpz_sc06908.1.g00010.1.am.mk, Zpz_sc07092.1.g00010.1.am.mk, Zpz_sc07092.1.g00020.1.am.mk, Zpz_sc07108.1.g00010.1.am.mk, Zpz_sc07209.1.g00010.1.am.mk, Zpz_sc07375.1.g00010.1.am.mk, Zpz_sc07406.1.g00010.1.am.mk, Zpz_sc08642.1.g00010.1.sm.mk, Zpz_sc10654.1.g00010.1.am.mk, Zpz_sc11237.1.g00010.1.am.mk
